DNA damage response > nonhomologous end-joining (NHEJ) repair > LIG4-XRCC4 ligase complex > component XRCC4
Calamus simplicifolius, MapMan bin assignment (PLAZA 5.0)

Identifier: 14.4.3.2
Parent bin: DNA damage response > nonhomologous end-joining (NHEJ) repair > LIG4-XRCC4 ligase complex

Genes assigned to this bin (1):
- CALSI_Maker00011982
